Glycine and Serine Metabolism in Thermus aquaticus Y51MC23
Subsystem of EMBL GEMs Thermus aquaticus Y51MC23, a genome-scale metabolic model of Thermus aquaticus Y51MC23. It holds 8 reactions and 9 genes.
The model file names no subsystems; reactions are grouped by the subsystem or pathway that their identifiers have in BiGG, VMH, KEGG or MetaCyc, so a group may be only a fragment of its pathway.

- L-Alanine + Glyoxylate ⇌ Glycine + Pyruvate in the cytosol. Alanine glyoxylate aminotransferase  irreversible (EC 2.6.1.44), encoded by WP_003045787.1.
- L-Serine + 5,6,7,8-Tetrahydrofolate ⇌ Glycine + H2O + 5,10-Methylenetetrahydrofolate in the cytosol. Glycine hydroxymethyltransferase, reversible (EC 2.1.2.1), encoded by WP_003044024.1.
- Acetyl-CoA + Glycine ⇌ L-2-Amino-3-oxobutanoate + CoA in the cytosol. Glycine C-acetyltransferase (EC 2.3.1.37), encoded by WP_040684434.1.
- ATP + (R)-Glycerate → D-Glycerate 2-phosphate + ADP + H+ in the cytosol. Glycerate kinase (EC 2.7.1.31), encoded by WP_003045166.1.
- 3-Phospho-D-glycerate + NAD+ → 3-Phosphohydroxypyruvate + H+ + NADH in the cytosol. Phosphoglycerate dehydrogenase (EC 1.1.1.95), encoded by WP_003045402.1.
- 3-Phosphohydroxypyruvate + L-Glutamate → 2-Oxoglutarate + O-Phospho-L-serine in the cytosol. Phosphoserine transaminase (EC 2.6.1.52), no gene assigned.
- L-Serine → Ammonium + Pyruvate in the cytosol. L-serine deaminase (EC 4.3.1.19), encoded by WP_003047130.1 or (WP_003045714.1 and WP_003048151.1).
- NAD+ + L-Threonine → L-2-Amino-3-oxobutanoate + H+ + NADH in the cytosol. L-threonine dehydrogenase (EC 1.1.1.103), encoded by WP_003045844.1.

Genes: WP_003045787.1, WP_003044024.1, WP_040684434.1, WP_003045166.1, WP_003045402.1, WP_003047130.1, WP_003045714.1, WP_003048151.1, WP_003045844.1